External stimuli response > light > red/far red light > substrate adaptor of phytochrome signalling SCF ubiquitin ligase (AFR)
Cenchrus purpureus, MapMan bin assignment (PLAZA 5.0)

Identifier: 26.1.1.5
Parent bin: External stimuli response > light > red/far red light

Genes assigned to this bin (3):
- GWHGAORA029244
- GWHGAORA010070
- GWHGAORA046695
